reactive oxygen species degradation

Organism: Capsicum annuum
Source: CannuumCyc enzyme list, placed on PMN pathways by enzyme name (computationally predicted pathway/genome database)

Reaction steps:
[superoxide radicals degradation]
1. 2 superoxide + 2 H+ => hydrogen peroxide + dioxygen (EC 1.15.1.1; SUPEROX-DISMUT-RXN; location: periplasm (sensu Gram-negative Bacteria), cytosol)
   enzyme: superoxide dismutase, encoded by CA10g01740, CA12g06850, CA00g10900, CA00g53630, CA00g53640, CA08g13330, CA08g13340, CA08g13350, CA01g25550, CA00g92420, CA05g11880, CA05g14670, CA05g15860, CA06g07250, CA06g09510
2. 2 hydrogen peroxide => 2 H2O + dioxygen (EC 1.11.1.6, 1.11.1.21; CATAL-RXN; location: periplasm (sensu Gram-negative Bacteria), cytosol)
   enzyme: catalase, encoded by CA12g18140, CA12g18150, CA02g19830, CA04g22770
3. hydrogen peroxide + Fe2+ => hydroxyl radical + OH- + Fe3+ (RXN-12540; spontaneous)
   follows step 1
4. 2 glutathione + hydrogen peroxide => glutathione disulfide + 2 H2O (EC 1.11.1.9; GLUTATHIONE-PEROXIDASE-RXN)
   enzyme: glutathione peroxidase, encoded by CA12g13730, CA12g13740, CA00g06800, CA01g02920, CA06g26800, CA06g22050, CA09g09730
   follows step 1

Genes (26): CA10g01740, CA12g06850, CA00g10900, CA00g53630, CA00g53640, CA08g13330, CA08g13340, CA08g13350, CA01g25550, CA00g92420, CA05g11880, CA05g14670, CA05g15860, CA06g07250, CA06g09510, CA12g18140, CA12g18150, CA02g19830, CA04g22770, CA12g13730, CA12g13740, CA00g06800, CA01g02920, CA06g26800, CA06g22050, CA09g09730

Identifier: DETOX1-PWY-1
Synonyms: removal of superoxide radicals
Pathway class: Reactive Oxygen Species Degradation
Sub-pathways: superoxide radicals degradation
Evidence in the reference record: computational
